Dickeya dianthicola 16ME21T

Carbohydrate-active enzymes of this genome, by CAZy family (locus or protein name [GenBank protein]).
Taxonomy ID: 204039
Lineage: cellular organisms; Bacteria; Pseudomonadati; Pseudomonadota; Gammaproteobacteria; Enterobacterales; Pectobacteriaceae; Dickeya
Glycoside Hydrolases (GH) in 50 proteins; GlycosylTransferases (GT) in 41 proteins; Polysaccharide Lyases (PL) in 18 proteins; Carbohydrate Esterases (CE) in 7 proteins; Carbohydrate-Binding Modules (CBM) in 11 proteins

GH1 (5): JRZ86_18085 [QVH50087.1]; JRZ86_18090 [QVH50088.1]; JRZ86_18125 [QVH50095.1]; JRZ86_01970 [QVH51176.1]; JRZ86_12965 (AscB) [QVH49218.1]
GH2 (1): JRZ86_07535 [QVH52146.1]
GH3 (3): JRZ86_09150 [QVH52429.1]; JRZ86_13290 (NagZ) [QVH49276.1]; JRZ86_08920 (BglX) [QVH52390.1]
GH5 (1): JRZ86_04505 [QVH51620.1]
GH5+CBM5 (1): JRZ86_13815 [QVH49369.1]
GH8 (1): JRZ86_21380 [QVH50677.1]
GH19 (2): JRZ86_20235 [QVH50482.1]; JRZ86_14830 [QVH53018.1]
GH23 (4): JRZ86_19095 (SltY) [QVH50274.1]; JRZ86_05080 (MltC) [QVH51713.1]; JRZ86_16460 (MltF) [QVH49820.1]; JRZ86_16020 [QVH49745.1]
GH23+CBM50+CBM50 (1): JRZ86_16895 (MltD) [QVH49890.1]
GH24 (1): JRZ86_15970 [QVH49736.1]
GH28 (3): JRZ86_06020 [QVH51884.1]; JRZ86_20815 [QVH50587.1]; JRZ86_20820 [QVH50588.1]
GH31 (1): JRZ86_13260 [QVH49270.1]
GH32 (2): JRZ86_01820 [QVH51146.1]; JRZ86_11180 [QVH52805.1]
GH33 (1): JRZ86_18515 [QVH50167.1]
GH36 (1): JRZ86_07970 [QVH52222.1]
GH42 (1): JRZ86_15410 [QVH49639.1]
GH43+CBM91 (1): JRZ86_03735 [QVH51483.1]
GH53 (1): JRZ86_15415 [QVH49640.1]
GH73 (1): JRZ86_13665 (FlgJ) [QVH49342.1]
GH77 (1): JRZ86_20425 (MalQ) [QVH50518.1]
GH91 (1): JRZ86_11170 [QVH52803.1]
GH102 (1): JRZ86_05200 (MltA) [QVH51734.1]
GH103 (2): JRZ86_03820 (MltB) [QVH51499.1]; JRZ86_11880 [QVH49033.1]
GH104 (1): JRZ86_13830 [QVH49371.1]
GH105 (2): JRZ86_17735 [QVH50024.1]; JRZ86_18440 [QVH50152.1]
GH186 (1): JRZ86_13455 [QVH52995.1]
GHnc (5): JRZ86_07430 [QVH52128.1]; JRZ86_04830 [QVH51671.1]; JRZ86_04795 [QVH52877.1]; JRZ86_14060 [QVH49406.1]; JRZ86_13340 (MltG) [QVH49286.1]
GT1 (2): JRZ86_04180 [QVH51561.1]; JRZ86_14365 [QVH49451.1]
GT2 (11): JRZ86_06950 [QVH52047.1]; JRZ86_06945 [QVH52046.1]; JRZ86_00770 [QVH50964.1]; JRZ86_02700 [QVH51301.1]; JRZ86_06910 [QVH52039.1]; JRZ86_13450 (MdoH) [QVH49306.1]; JRZ86_06940 [QVH52045.1]; JRZ86_08690 [QVH52348.1]; JRZ86_21400 (BcsA) [QVH50681.1]; JRZ86_22120 (ArnC) [QVH53115.1]; JRZ86_21985 [QVH50781.1]
GT4 (5): JRZ86_19325 [QVH50319.1]; JRZ86_02710 [QVH51302.1]; JRZ86_00780 [QVH50965.1]; JRZ86_00795 [QVH50968.1]; JRZ86_02705 [QVH52849.1]
GT5 (1): JRZ86_20460 (GlgA) [QVH50525.1]
GT9 (4): JRZ86_00810 (RfaF) [QVH50971.1]; JRZ86_00785 [QVH50966.1]; JRZ86_00805 (RfaC) [QVH50970.1]; JRZ86_00800 (RfaQ) [QVH50969.1]
GT19 (1): JRZ86_05360 (LpxB) [QVH51766.1]
GT26 (1): JRZ86_20745 (RffM) [QVH50574.1]
GT28 (1): JRZ86_18695 (MurG) [QVH50198.1]
GT30 (1): JRZ86_00775 (WaaA) [QVH52822.1]
GT35 (2): JRZ86_20430 (MalP) [QVH50519.1]; JRZ86_20455 (GlgP) [QVH50524.1]
GT41 (1): JRZ86_13560 [QVH52998.1]
GT51 (3): JRZ86_16740 (MrcB) [QVH49863.1]; JRZ86_01635 (MtgA) [QVH51112.1]; JRZ86_20345 (MrcA) [QVH50502.1]
GT56 (1): JRZ86_20755 [QVH50576.1]
GT81 (1): JRZ86_10890 [QVH52751.1]
GT83 (1): JRZ86_22135 (ArnT) [QVH50810.1]
GT84+GH189+GH94 (1): JRZ86_07985 [QVH52225.1]
GT119 (2): JRZ86_06365 (MrdB) [QVH51948.1]; JRZ86_18700 (FtsW) [QVH50199.1]
GT120 (1): JRZ86_20750 (WzyE) [QVH50575.1]
GT121 (1): JRZ86_00790 [QVH50967.1]
PL1 (7): JRZ86_20265 [QVH50488.1]; JRZ86_16415 [QVH49812.1]; JRZ86_20260 [QVH50487.1]; JRZ86_15935 (fragment) [QVH53031.1]; JRZ86_02955 [QVH51346.1]; JRZ86_20270 [QVH50489.1]; JRZ86_16420 [QVH49813.1]
PL2 (1): JRZ86_11440 [QVH48963.1]
PL3 (2): JRZ86_15450 [QVH49644.1]; JRZ86_11225 [QVH48926.1]
PL4 (2): JRZ86_10785 [QVH52731.1]; JRZ86_04420 [QVH51606.1]
PL9 (3): JRZ86_13820 [QVH53003.1]; JRZ86_21925 [QVH50771.1]; JRZ86_09960 [QVH52574.1]
PL22 (1): JRZ86_11555 [QVH48984.1]
PL26 (1): JRZ86_08070 [QVH52240.1]
PL38 (1): JRZ86_01640 [QVH51113.1]
CE2 (1): JRZ86_12900 [QVH49210.1]
CE4 (1): JRZ86_17465 (PuuE) [QVH49980.1]
CE8 (2): JRZ86_16430 [QVH49815.1]; JRZ86_09065 [QVH52417.1]
CE9 (1): JRZ86_06505 (NagA) [QVH51968.1]
CE11 (1): JRZ86_18670 (LpxC) [QVH50193.1]
CE12 (1): JRZ86_16425 [QVH49814.1]
CBM48+GH13 (2): JRZ86_20470 (GlgX) [QVH50527.1]; JRZ86_20475 (GlgB) [QVH50528.1]
CBM50 (2): JRZ86_10305 (MepM) [QVH52640.1]; JRZ86_17640 (NlpD) [QVH53060.1]
CBM50+CBM50 (1): JRZ86_19265 (AmiB) [QVH50308.1]
CBM63 (2): JRZ86_04500 [QVH51619.1]; JRZ86_10925 [QVH52950.1]
CBM108 (1): JRZ86_08945 [QVH52395.1]